Tetrahydrofolate interconversion in Vibrio eleionomae

Class: One-carbon metabolism. Proteins placed by automatic annotation (unreviewed entries).

Member: glycine hydroxymethyltransferase (EC 2.1.2.1). Genes: glyA (F9817_10055, A0A7X4LKE6), glyA (F9817_14670, A0A7X4LM32)
  (6R)-5,10-methylene-5,6,7,8-tetrahydrofolate + glycine + H2O = (6S)-5,6,7,8-tetrahydrofolate + L-serine [RHEA:15481]
Member: methylenetetrahydrofolate reductase (NADH) (EC 1.5.1.54); methylenetetrahydrofolate reductase [NAD(P)H] (EC 1.5.1.20). Genes: metF (F9817_03400, A0A7X4LIH3)
  (6S)-5-methyl-5,6,7,8-tetrahydrofolate + NAD(+) = (6R)-5,10-methylene-5,6,7,8-tetrahydrofolate + NADH + H(+) [RHEA:19821]
Member: formate--tetrahydrofolate ligase (EC 6.3.4.3). Genes: fhs (F9817_18925, A0A7X4LNH8)
  (6S)-5,6,7,8-tetrahydrofolate + formate + ATP = (6R)-10-formyltetrahydrofolate + ADP + phosphate [RHEA:20221]
Member: methylenetetrahydrofolate dehydrogenase (NADP(+)) (EC 1.5.1.5); methenyltetrahydrofolate cyclohydrolase (EC 3.5.4.9). Genes: folD (F9817_09800, A0A7X4LKV0)
  (6R)-5,10-methylene-5,6,7,8-tetrahydrofolate + NADP(+) = (6R)-5,10-methenyltetrahydrofolate + NADPH [RHEA:22812]
  (6R)-5,10-methenyltetrahydrofolate + H2O = (6R)-10-formyltetrahydrofolate + H(+) [RHEA:23700]
